Metabolic network rhea_ASPNC of Aspergillus niger (strain ATCC MYA-4892 / CBS 513.88 / FGSC A1513): one group of reactions.

- chitin synthase: [(1->4)-N-acetyl-beta-D-glucosaminyl](n) + UDP-N-acetyl-alpha-D-glucosamine <=> [(1->4)-N-acetyl-beta-D-glucosaminyl](n+1) + UDP [generic compartment 1]. Genes: An07g05570 or An09g04010 or An14g00660 or An09g02290 or An12g10380 or An03g06360 or An08g05290 or An02g02360 or An02g02340
- 1,3-beta-glucan synthase: [(1->3)-beta-D-glucosyl](n) + UDP-alpha-D-glucose <=> [(1->3)-beta-D-glucosyl](n+1) + UDP [generic compartment 1]. Genes: An06g01550
- dolichyl-P-Man:Man5GlcNAc2-PP-dolichol alpha-1,3-mannosyltransferase: a di-trans,poly-cis-dolichyl phosphate + an alpha-D-Man-(1->2)-alpha-D-Man-(1->2)-alpha-D-Man-(1->3)-[alpha-D-Man-(1->3)-alpha-D-Man-(1->6)]-beta-D-Man-(1->4)-beta-D-GlcNAc-(1->4)-alpha-D-GlcNAc-diphospho-di-trans,poly-cis-dolichol <=> a di-trans,poly-cis-dolichyl beta-D-mannosyl phosphate + an alpha-D-Man-(1->2)-alpha-D-Man-(1->2)-alpha-D-Man-(1->3)-[alpha-D-Man-(1->6)]-beta-D-Man-(1->4)-beta-D-GlcNAc-(1->4)-alpha-D-GlcNAc-diphospho-di-trans,poly-cis-dolichol [generic compartment 1]. Genes: An18g02360
- sterol 3beta-glucosyltransferase: UDP + ergosteryl 3-beta-D-glucoside + H(+) <=> UDP-alpha-D-glucose + ergosterol [generic compartment 1]. Genes: An07g06610
- sterol 3beta-glucosyltransferase: UDP + a sterol 3-beta-D-glucoside <=> UDP-alpha-D-glucose + a sterol [generic compartment 1]. Genes: An07g06610

Group: Transferases: glycosyltransferases (EC 2.4)
